A KEGG organism pathway
Organism: Frateuria edaphi (Prokaryotes > Bacteria > other Gammaproteobacteria > Frateuria)
Genes are placed on KEGG's reference pathway by orthology. The organism may not use every step.

## Reactions
1-Hydroxymethylnaphthalene => 1-Naphthaldehyde. 1-Hydroxymethylnaphthalene + NAD+ <=> 1-Naphthaldehyde + NADH + H+ (R06917, EC 1.1.1.1). Catalysed by S-(hydroxymethyl)glutathione dehydrogenase / alcohol dehydrogenase: LQ772_15595; alcohol dehydrogenase, propanol-preferring: LQ772_08445.
(2-Naphthyl)methanol => 2-Naphthaldehyde. (2-Naphthyl)methanol + NAD+ <=> 2-Naphthaldehyde + NADH + H+ (R06927, EC 1.1.1.1). Catalysed by S-(hydroxymethyl)glutathione dehydrogenase / alcohol dehydrogenase: LQ772_15595; alcohol dehydrogenase, propanol-preferring: LQ772_08445.

Name of this pathway: Naphthalene degradation - Frateuria edaphi
KEGG pathway fed00626
Class: Metabolism > Xenobiotics biodegradation and metabolism
